(R)-pantothenate biosynthesis in Usitatibacter palustris

Class: Cofactor biosynthesis. Proteins placed by automatic annotation (unreviewed entries).

Sub-pathway: (R)-pantoate from 3-methyl-2-oxobutanoate
Step 1 of 2: 3-methyl-2-oxobutanoate hydroxymethyltransferase (EC 2.1.2.11). Genes: panB (DSM104440_00822, A0A6M4H3L4)
  (6R)-5,10-methylene-5,6,7,8-tetrahydrofolate + 3-methyl-2-oxobutanoate + H2O = 2-dehydropantoate + (6S)-5,6,7,8-tetrahydrofolate [RHEA:11824]
Step 2 of 2: 2-dehydropantoate 2-reductase (EC 1.1.1.169). Genes: DSM104440_02330 (A0A6M4H798), panE (DSM104440_02861, A0A6M4HBN8), DSM104440_03690 (A0A6M4HE11)
  (R)-pantoate + NADP(+) = 2-dehydropantoate + NADPH + H(+) [RHEA:16233]

Sub-pathway: beta-alanine from L-aspartate
Step 1 of 1: aspartate 1-decarboxylase (EC 4.1.1.11). Genes: panD (DSM104440_00824, A0A6M4H425)
  L-aspartate + H(+) = beta-alanine + CO2 [RHEA:19497]

Sub-pathway: (R)-pantothenate from (R)-pantoate and beta-alanine
Step 1 of 1: pantoate--beta-alanine ligase (AMP-forming) (EC 6.3.2.1). Genes: panC (DSM104440_00823, A0A6M4H366)
  (R)-pantoate + beta-alanine + ATP = (R)-pantothenate + AMP + diphosphate + H(+) [RHEA:10912]
